Sulfonitrofixus jiaomeiensis HSL3-7
===================================

Carbohydrate-active enzymes of this genome, by CAZy family (locus or protein name [GenBank protein]).
Taxonomy ID: 3131938
Lineage: cellular organisms; Bacteria; Pseudomonadati; Campylobacterota; Epsilonproteobacteria; Campylobacterales; Sulfurimonadaceae; Sulfonitrofixus
Glycoside Hydrolases (GH) in 12 proteins; GlycosylTransferases (GT) in 32 proteins; Polysaccharide Lyases (PL) in 1 proteins; Carbohydrate Esterases (CE) in 1 proteins; Carbohydrate-Binding Modules (CBM) in 3 proteins

GH3
  WCY20_08355 [XAU11325.1]
GH13
  WCY20_04705 [XAU13331.1]
GH20
  WCY20_05525 [XAU13492.1]
GH23
  WCY20_07440 [XAU11154.1]
GH23+CBM50+CBM50+CBM50
  WCY20_07205 [XAU13821.1]
GH57
  WCY20_00375 [XAU12513.1]
  WCY20_00370 [XAU12512.1]
GH65
  WCY20_09965 (OtsB) [XAU11625.1]
GH73
  WCY20_08050 [XAU11269.1]
GH102
  WCY20_07860 [XAU11233.1]
GH171
  WCY20_06225 [XAU13629.1]
GT2
  WCY20_02905 [XAU12990.1]
  WCY20_01010 [XAU12623.1]
  WCY20_02160 [XAU12846.1]
  WCY20_05980 [XAU13580.1]
  WCY20_09815 [XAU11598.1]
  WCY20_04525 [XAU13300.1]
  WCY20_01000 [XAU12621.1]
  WCY20_11005 [XAU11825.1]
GT4
  WCY20_01015 [XAU12624.1]
  WCY20_09780 [XAU11591.1]
  WCY20_09790 [XAU11593.1]
  WCY20_11010 [XAU11826.1]
  WCY20_10965 [XAU11817.1]
  WCY20_02720 [XAU12954.1]
GT4+GT4+GT4
  WCY20_01925 [XAU12801.1]
GT5
  WCY20_00390 (GlgA) [XAU12516.1]
  WCY20_00385 (GlgA) [XAU12515.1]
GT9
  WCY20_11050 (WaaF) [XAU11834.1]
  WCY20_10565 (WaaC) [XAU11742.1]
GT19
  WCY20_05475 (LpxB) [XAU13482.1]
GT20
  WCY20_09960 [XAU11624.1]
GT26
  WCY20_10970 [XAU11818.1]
GT28
  WCY20_11955 [XAU12007.1]
GT30
  WCY20_11450 (WaaA) [XAU11910.1]
GT35
  WCY20_00350 (GlgP) [XAU12508.1]
GT51
  WCY20_02040 [XAU12822.1]
GT66
  WCY20_00995 [XAU12620.1]
GT81
  WCY20_04710 [XAU13332.1]
GT107+GT107
  WCY20_01955 (fragment) [XAU12806.1]
GT119
  WCY20_04975 [XAU13384.1]
  WCY20_11960 [XAU12008.1]
GTnc
  WCY20_10905 [XAU11805.1]
PL12
  WCY20_01935 (fragment) [XAU13831.1]
CE11
  WCY20_03795 (LpxC) [XAU13158.1]
CBM48
  WCY20_00360 [XAU12510.1]
CBM48+GH13
  WCY20_00395 (GlgB) [XAU12517.1]